GMP biosynthesis in Fodinibius halophilus

Class: Purine metabolism. Proteins placed by automatic annotation (unreviewed entries).

Sub-pathway: GMP from XMP (L-Gln route)
Step 1 of 1: GMP synthase (glutamine-hydrolyzing) (EC 6.3.5.2). Genes: guaA (G3569_05915, A0A6M1TGV5)
  XMP + L-glutamine + ATP + H2O = GMP + L-glutamate + AMP + diphosphate + 2 H(+) [RHEA:11680]
